Organism: Bradymonas sediminis FA350, genome GCF_003258315.1 (Other_Proteobacteria); 10 of 12 orthologous groups of one pathway present.

- AtpA, FoF1-type ATP synthase, alpha subunit (COG0056; EC 7.1.2.2): DN745_RS07880 (WP_111333618.1, 521 aa), DN745_RS11160 (WP_111334852.1, 518 aa)
  ATP + H2O + 4 H(+)(in) = ADP + phosphate + 5 H(+)(out)
- AtpD, FoF1-type ATP synthase, beta subunit (COG0055; EC 7.1.2.2): DN745_RS07915 (WP_111333630.1, 467 aa), DN745_RS11150 (WP_204354976.1, 534 aa)
  ATP + H2O + 4 H(+)(in) = ADP + phosphate + 5 H(+)(out)
- AtpG, FoF1-type ATP synthase, gamma subunit (COG0224; EC 7.1.2.2): DN745_RS07875 (WP_111333616.1, 294 aa), DN745_RS11155 (WP_111334850.1, 295 aa)
  ATP + H2O + 4 H(+)(in) = ADP + phosphate + 5 H(+)(out)
- AtpH, FoF1-type ATP synthase, delta subunit (COG0712; EC 7.1.2.2): DN745_RS11165 (WP_111334854.1, 181 aa)
  ATP + H2O + 4 H(+)(in) = ADP + phosphate + 5 H(+)(out)
- AtpC, FoF1-type ATP synthase, epsilon subunit (COG0355; EC 7.1.2.2): DN745_RS07910 (WP_204355112.1, 132 aa), DN745_RS11145 (WP_111334848.1, 150 aa)
  ATP + H2O + 4 H(+)(in) = ADP + phosphate + 5 H(+)(out)
- AtpB, FoF1-type ATP synthase, membrane subunit a (COG0356; EC 7.1.2.2): DN745_RS07895 (WP_111333624.1, 232 aa), DN745_RS15000 (WP_111336079.1, 256 aa)
  ATP + H2O + 4 H(+)(in) = ADP + phosphate + 5 H(+)(out)
- AtpF, FoF1-type ATP synthase, membrane subunit b or b' (COG0711; EC 7.1.2.2): DN745_RS07885 (WP_111333620.1, 265 aa), DN745_RS11170 (WP_111334856.1, 213 aa), DN745_RS11175 (WP_111334858.1, 164 aa)
  ATP + H2O + 4 H(+)(in) = ADP + phosphate + 5 H(+)(out)
- AtpE, FoF1-type ATP synthase, membrane subunit c/Archaeal/vacuolar-type H+-ATPase, subunit K (COG0636; EC 7.1.2.2): DN745_RS07890 (WP_111333622.1, 93 aa), DN745_RS15005 (WP_111337735.1, 123 aa)
  ATP + H2O + 4 H(+)(in) = ADP + phosphate + 5 H(+)(out)
- AtpZ, FoF1-type ATP synthase AtpZ/Atp1/AtpQ subunit, putative Ca2+/Mg2+ transporter (COG5336; EC 7.1.2.2): DN745_RS14990 (WP_162687702.1, 82 aa)
  ATP + H2O + 4 H(+)(in) = ADP + phosphate + 5 H(+)(out)
- AtpR, Na+-translocating membrane ATPase (N-ATPase) assembly subunit AtpR (COG5757; EC 7.1.2.2): DN745_RS07900 (WP_111333626.1, 100 aa)
  ATP + H2O + 4 H(+)(in) = ADP + phosphate + 5 H(+)(out)
Not found in this genome: AtpI (COG3312), Atp1 (COG5756)

Pathway or system: FoF1-type ATP synthase.
